Pathogenic Escherichia coli infection - Lelliottia jeotgali
KEGG pathway lef05130
Organism: Lelliottia jeotgali (Prokaryotes > Bacteria > Enterobacteria > Lelliottia)
Genes are placed on KEGG's reference pathway by orthology. The organism may not use every step.
Class: Human Diseases > Infectious disease: bacterial

Enteropathogenic E. coli (EPEC) and enterohemorrhagic E. coli (EHEC) are closely related pathogenic strains of Escherichia coli. The hallmark of EPEC/EHEC infections is induction of attaching and effacing (A/E) lesions that damage intestinal epithelial cells. The capacity to form A/E lesions is encoded mainly by the locus of enterocyte effacement (LEE) pathogenicity island. Tir, Map, EspF, EspG are known LEE-encoded effector proteins secreted via the type III secretion system, which is also LEE-encoded, into the host cell. EPEC and EHEC Tir's link the extracellular bacterium to the cell cytoskeleton. Map and EspF are involved in mitochondrion membrane permeabilization. EspG interacts with tubulins and stimulates microtubule destabilization. LEE-encoded adhesin or intimin (Eae) is exported via the general secretory pathway to the periplasm, where it is inserted into the outer membrane. In addition to Tir, two potential host cell-carried intimin receptors, beta1 integrin (ITGB1) and nucleolin (NCL), have so far been identified. The distinguishing feature of EHEC is the elaboration of Shiga-like toxin (Stx). Stx cleaves ribosomal RNA, thereby disrupting protein synthesis and killing the intoxicated epithelial or endothelial cells.

Genes:
  LJPFL01_1703: NAD-dependent glyceraldehyde-3-phosphate dehydrogenase [K00134; EC 1.2.1.12]
  LJPFL01_2023: NAD-dependent glyceraldehyde-3-phosphate dehydrogenase [K00134; EC 1.2.1.12]
  LJPFL01_2413: NAD-dependent glyceraldehyde-3-phosphate dehydrogenase [K00134; EC 1.2.1.12]
